EMBL GEMs Legionella adelaidensis 1762 AUS E: Reactions with no subsystem
Organism: Legionella adelaidensis 1762 AUS E
19 reactions and 8 genes.

1. Cystathionine b synthase
   L-Homocysteine + L-Serine => H2O + L Cystathionine  (cytosol)

2. Cystathionine g lyase
   H2O + L Cystathionine => 2-Oxobutanoate + L-Cysteine + Ammonium  (cytosol)
   Genes: WP_058461483.1

3. SCYSSL
   2 Reduced glutathione + S-Sulfo-L-cysteine <=> L-Cysteine + Oxidized glutathione + H+ + Sulfite  (cytosol)

4. Biomass reaction
   0.000215957 10-Formyltetrahydrofolate + 0.497466 L-Alanine + 0.000215957 S-Adenosyl-L-methionine + 0.286451 L-Arginine + 0.233442 L-Asparagine + 0.233442 L-Aspartate + 52.4155 ATP + 0.00504062 Calcium + 0.00504062 Chloride + 0.000557809 CoA + 9.68419e-05 Co2+ + 0.129292 CTP + 0.000686609 Cu2+ + 0.0886878 L-Cysteine + 0.0253397 DATP + 0.0261638 DCTP + 0.0261638 DGTP + 0.0253397 DTTP + 0.000215957 FAD + 0.00650293 Fe2+ + 0.00756142 Fe3+ + 0.254849 L-Glutamine + 0.254849 L-Glutamate + 0.59329 Glycine + 0.208303 GTP + 47.0666 H2O + 0.0917461 L-Histidine + 0.281354 L-Isoleucine + 0.189029 Potassium + 0.436303 L-Leucine + 0.332324 L-Lysine + 0.148832 L-Methionine + 0.00840103 Magnesium + 0.000215957 5,10-Methylenetetrahydrofolate + 0.000669178 Mn2+ + 9.68419e-05 Menaquinol 8 + 0.00177318 NAD+ + 0.000432883 NADP+ + 0.179414 L-Phenylalanine + 0.214074 L-Proline + 0.000215957 Pyridoxal 5'-phosphate + 0.000215957 Riboflavin + 0.208977 L-Serine + 0.004201 Sulfate + 0.000215957 5,6,7,8-Tetrahydrofolate + 0.000215957 Thiamine diphosphate + 0.245675 L-Threonine + 0.0550478 L-Tryptophan + 0.133541 L-Tyrosine + 0.0968419 Undecaprenyl-diphospho-N-acetylmuramoyl-(N-acetylglucosamine)-L-ala-D-glu-meso-2,6-diaminopimeloyl-D-ala-D-ala + 0.139553 UTP + 0.409798 L-Valine + 0.000330231 Zinc => 52.2462 ADP + 52.2462 H+ + 52.242 Phosphate + 0.749462 Diphosphate  (cytosol)

5. 3 hydroxyacyl CoA dehydratase  3 hydroxydodecanoyl CoA
   (S)-3-Hydroxydodecanoyl-CoA <=> H2O + Trans Dodec 2 enoyl CoA  (cytosol)

6. Glutaredoxin reductase, EC 1.8.4.2
   Glutaredoxin (oxidized) + 2 Reduced glutathione => Glutaredoxin (reduced) + Oxidized glutathione  (cytosol)
   Genes: WP_058461304.1 or WP_058463106.1

7. Glutathione peroxidase
   Oxidized glutathione + 2 H2O <=> 2 Reduced glutathione + Hydrogen peroxide  (extracellular space)
   Genes: WP_058463040.1

8. 3 hydroxyacyl CoA dehydrogenase  acetoacetyl CoA
   Acetoacetyl-CoA + H+ + NADH <=> NAD+ + S 3 Hydroxybutyryl CoA  (cytosol)
   Genes: WP_058461584.1

9. 3 hydroxyacyl CoA dehydratase  3 hydroxybutanoyl CoA
   S 3 Hydroxybutyryl CoA <=> Crotonoyl-CoA + H2O  (cytosol)

10. Acetohydroxy acid isomeroreductase, EC 1.1.1.86
   (S)-2-Acetolactate + H+ + NADPH => (R)-2,3-Dihydroxy-3-methylbutanoate + NADP+  (cytosol)

11. 3-ketoacyl-CoA thiolase, EC 2.3.1.9
   3-Oxohexanoyl-CoA + CoA => Acetyl-CoA + Butanoyl-CoA  (cytosol)
   Genes: WP_058461328.1 or WP_058462673.1

12. Hydroxymethylglutaryl CoA synthase (ir), EC 2.3.3.10
   Acetoacetyl-CoA + Acetyl-CoA + H2O => CoA + H+ + Hydroxymethylglutaryl CoA  (cytosol)

13. Hydroxymethylglutaryl CoA reductase (ir), EC 1.1.1.34
   2 H+ + 2 NADPH + Hydroxymethylglutaryl CoA => CoA + 2 NADP+ + R Mevalonate  (cytosol)
   Genes: WP_058462842.1

14. 3-ketoacyl-CoA thiolase, EC 2.3.1.9
   3-Oxooctanoyl-CoA + CoA => Acetyl-CoA + Hexanoyl-CoA (n-C6:0CoA)  (cytosol)
   Genes: WP_058462673.1

15. 3-ketoacyl-CoA thiolase, EC 2.3.1.9
   3-Oxodecanoyl-CoA + CoA => Acetyl-CoA + Octanoyl-CoA (n-C8:0CoA)  (cytosol)
   Genes: WP_058462673.1

16. 3-ketoacyl-CoA thiolase, EC 2.3.1.9
   3-Oxododecanoyl-CoA + CoA => Acetyl-CoA + Decanoyl-CoA (n-C10:0CoA)  (cytosol)
   Genes: WP_058462673.1

17. 3-ketoacyl-CoA thiolase, EC 2.3.1.9
   3-Oxotetradecanoyl-CoA + CoA => Acetyl-CoA + Dodecanoyl-CoA (n-C12:0CoA)  (cytosol)
   Genes: WP_058462673.1

18. 3-ketoacyl-CoA thiolase, EC 2.3.1.9
   3-Oxohexadecanoyl-CoA + CoA => Acetyl-CoA + Tetradecanoyl-CoA (n-C14:0CoA)  (cytosol)
   Genes: WP_058462673.1

19. OP4ENH3, EC 4.2.1.80
   H2O + 2-Oxopent-4-enoate => 4-Hydroxy-2-oxopentanoate  (cytosol)

Genes: WP_058461483.1, WP_058461304.1, WP_058463106.1, WP_058463040.1, WP_058461584.1, WP_058462842.1, WP_058461328.1, WP_058462673.1